MapMan bin: Protein modification > targeting peptide maturation > mitochondrion > mitochondrial intermediate peptidase (OCT1/MIP)
Species: Trifolium pratense
Database: MapMan bin assignment (PLAZA 5.0)
Identifier: 18.11.2.4
Parent bin: Protein modification > targeting peptide maturation > mitochondrion

Genes assigned to this bin (1):
- TPR.G27559
